Organism: Mycobacterium innocens. Proteins placed by automatic annotation (unreviewed entries).

Sub-pathway: S-adenosyl-L-methionine from L-methionine
Step 1 of 1: methionine adenosyltransferase (EC 2.5.1.6). Genes: metK (LAUMK13_02167, A0A498PXP7)
  L-methionine + ATP + H2O = S-adenosyl-L-methionine + phosphate + diphosphate [RHEA:21080]

Pathway: S-adenosyl-L-methionine biosynthesis (amino-acid biosynthesis) in Mycobacterium innocens.
